Organism: Nakamurella panacisegetis. Proteins placed by automatic annotation (unreviewed entries).

Member: assimilatory sulfite reductase (ferredoxin) (EC 1.8.7.1). Genes: SAMN04515671_4114 (A0A1H0SJL2)
  hydrogen sulfide + 6 oxidized [2Fe-2S]-[ferredoxin] + 3 H2O = sulfite + 6 reduced [2Fe-2S]-[ferredoxin] + 7 H(+) [RHEA:23132]

Pathway: nitrate reduction (assimilation) (nitrogen metabolism) in Nakamurella panacisegetis.
